Organism: Actinoplanes teichomyceticus. Proteins placed by automatic annotation (unreviewed entries).

Other members. Genes: prcB (FHX34_10380, A0A561W9K2), prcA (FHX34_10379, A0A561W9K3), pafA (FHX34_10378, A0A561W9K6), pup (FHX34_10381, A0A561W9P2)

Pathway: proteasomal Pup-dependent pathway (protein degradation) in Actinoplanes teichomyceticus.
